Threonine biosynthesis in Buchnera aphidicola APS Acyrthosiphon pisum

Genome GCF_000009605.1 (Gammaproteobacteria); 2 of 3 orthologous groups present.

- ThrB, Homoserine kinase (COG0083; EC 2.7.1.39): BU_RS01040 (WP_010895992.1, 309 aa)
  L-homoserine + ATP = O-phospho-L-homoserine + ADP + H(+)
- ThrC, Threonine synthase (COG0498; EC 4.2.3.1): BU_RS01035 (WP_009874149.1, 429 aa)
  O-phospho-L-homoserine + H2O = L-threonine + phosphate
Not found in this genome: SrkA (COG2334)
